AGORA2 Paeniclostridium sordellii AM370: Reactions with no subsystem
Organism: Paeniclostridium sordellii AM370
1 reaction.

- 0.0030965 10-Formyltetrahydrofolate + 0.0030965 2-Demethylmenaquinone 8 + 0.0030965 5-Methyltetrahydrofolate + 0.0030965 acyl carrier protein + 0.025011 Peptidoglycan polymer (n subunits) + 0.0030965 Adenosylcobalamin + 0.42793 L-alanine + 0.0030965 S-Adenosyl-L-methionine + 0.2467 L-arginine + 0.20083 L-asparagine + 0.20083 L-aspartate + 40.1102 ATP + 0.0030965 calcium(2+) + 0.0030965 Chloride + 0.010648 cardiolipin (tetraoctadecanoyl, n-C18:0) + 0.010648 cardiolipin (14-methyl-hexadecanoyl, anteiso-C17) + 0.010648 cardiolipin (15-methyl-hexadecanoyl, iso-C17) + 0.0030965 CoA + 0.0030965 Co2+ + 0.084104 CTP + 0.0030965 Cu2+ + 0.076147 L-cysteine + 0.023122 dATP + 0.0089265 dCTP + 0.0089265 dGTP + DNA replication + 0.023122 dTTP + 0.0030965 FAD + 0.0030965 Fe2+ + 0.0030965 Fe3+ + 0.21909 L-glutamine + 0.21909 L-glutamate + 0.50987 Glycine + 0.001806 glycerol teichoic acid (n=45), linked, unsubstituted + 0.001806 glycerol teichoic acid (n=45), linked, D-ala substituted + 0.001806 glycerol teichoic acid (n=45), linked, glucose substituted + 0.0030965 Reduced glutathione + 0.13541 GTP + 35.5403 H2O + 0.079264 L-histidine + 0.2418 L-isoleucine + 0.0030965 potassium + 0.37539 L-leucine + 0.28544 L-lysine + 0.1278 L-methionine + 0.0030965 magnesium + 0.0030965 Mn2+ + 0.0030965 Menaquinone 8 + 0.0030965 NAD+ + 0.0030965 NADP+ + 0.010648 phosphatidylethanolamine (dioctadecanoyl, n-C18:0) + 0.010648 Phosphatidylethanolamine (14-methyl-hexadecanoyl, anteiso-C17) + 0.010648 Phosphatidylethanolamine (15-methyl-hexadecanoyl, iso-C17) + 0.010648 Phosphatidylglycerol (dioctadecanoyl, n-C18:0) + 0.010648 Phosphatidylglycerol (14-methyl-hexadecanoyl, anteiso-C17) + 0.010648 Phosphatidylglycerol (15-methyl-hexadecanoyl, iso-C17) + 0.15452 L-phenylalanine + 0.0030965 Protoheme + 0.18435 L-proline + Protein biosynthesis + 0.0030965 Putrescine + 0.0030965 Pyridoxal 5-phosphate + 0.0030965 Ubiquinone-8 + 0.0030965 Riboflavin + RNA transcription + 0.17946 L-serine + 0.0030965 Siroheme + 0.0030965 sulfate + 0.0030965 Spermidine + 0.001885 minor teichoic acid (acetylgalactosamine glucose phosphate, n=30) + 0.0030965 5,6,7,8-Tetrahydrofolate + 0.0030965 Thiamine diphosphate + 0.21107 L-threonine + 0.047202 L-tryptophan + 0.12068 L-tyrosine + 0.025011 Undecaprenyl diphosphate + 0.090832 UTP + 0.35223 L-valine + 0.0030965 Zinc => 0.025011 Peptidoglycan polymer (n-1 subunits) + 40 ADP + 0.0030965 apoprotein + Produced biomass + 0.0030965 Cobinamide + 0.0030965 5,6-Dimethylbenzimidazole + 40 H+ + 39.9969 phosphate + 0.48462 Diphosphate in the cytoplasm. bio1, no gene assigned.